Menaquinone biosynthesis in Natronobacterium haloterrestre

Class: Quinol/quinone metabolism. Proteins placed by automatic annotation (unreviewed entries).

Sub-pathway: menaquinol from 1,4-dihydroxy-2-naphthoate
Step 1 of 2: 1,4-dihydroxy-2-naphthoate polyprenyltransferase (EC 2.5.1.74). Genes: menA (SAMN05444422_103393, A0A1I1FQC8)
  an all-trans-polyprenyl diphosphate + 1,4-dihydroxy-2-naphthoate + H(+) = a 2-demethylmenaquinol + CO2 + diphosphate [RHEA:26478]

Not placed at a step:
Member: o-succinylbenzoate synthase (EC 4.2.1.113). Genes: menC (SAMN05444422_103392, A0A1I1FIE6)
  (1R,6R)-6-hydroxy-2-succinyl-cyclohexa-2,4-diene-1-carboxylate = 2-succinylbenzoate + H2O [RHEA:10196]
Member: 2-succinyl-5-enolpyruvyl-6-hydroxy-3-cyclohexene-1-carboxylic-acid synthase (EC 2.2.1.9). Genes: menD (SAMN05444422_103400, A0A1I1FQR5)
  isochorismate + 2-oxoglutarate + H(+) = 5-enolpyruvoyl-6-hydroxy-2-succinyl-cyclohex-3-ene-1-carboxylate + CO2 [RHEA:25593]
Member: 1,4-dihydroxy-2-naphthoyl-CoA synthase (EC 4.1.3.36). Genes: menB (SAMN05444422_103397, A0A1I1FJV4)
  2-succinylbenzoyl-CoA + H(+) = 1,4-dihydroxy-2-naphthoyl-CoA + H2O [RHEA:26562]
